# Protein modification > glycosylation > C-linked glycosylation > C-glucosyltransferase (CGT)

Organism: Davidia involucrata
Source: MapMan bin assignment (PLAZA 5.0)

Genes assigned to this bin (3):
- Dinv11491
- Dinv33803
- Dinv33804

Identifier: 18.1.3.1
Parent bin: Protein modification > glycosylation > C-linked glycosylation
